Organism: Quercus lobata
Source: MapMan bin assignment (PLAZA 5.0)

Component (1):
LYK2

Component (7):
- LOC115989253 (chitin elicitor receptor kinase 1-like)
- QL05p072081
- QL05p072168
- QL05p072185
- QL08p031253
- QL08p031262
- QL08p031311

MapMan bin: External stimuli response > pathogen > pattern-triggered immunity (PTI) network > fungal elicitor response > CERK1-LYK5 chitin receptor complex
Identifier: 26.9.1.2.1
Parent bin: External stimuli response > pathogen > pattern-triggered immunity (PTI) network > fungal elicitor response
Child terms with annotated genes: External stimuli response > pathogen > pattern-triggered immunity (PTI) network > fungal elicitor response > CERK1-LYK5 chitin receptor complex > component LYK5 (1); External stimuli response > pathogen > pattern-triggered immunity (PTI) network > fungal elicitor response > CERK1-LYK5 chitin receptor complex > component CERK1 (7)
